Carnitine metabolism in Bacillus cytotoxicus NVH 391-98

Class: Amine and polyamine metabolism. Proteins placed by automatic annotation (unreviewed entries).

Member: carnitine 3-dehydrogenase (EC 1.1.1.108). Genes: Bcer98_0770 (A7GLV2)
  carnitine + NAD(+) = 3-dehydrocarnitine + NADH + H(+) [RHEA:19265]
